Organism: Xenopus tropicalis

Ligands in cell-cell communication lists:
- nps: listed by ConnectomeDB2025; inferred from the human pair; PMID 15312648

Receptor: npsr1